Organism: Triticum turgidum
Source: MapMan bin assignment (PLAZA 5.0)

Genes assigned to this bin (3):
- TRITD6Av1G209250
- TRITD6Bv1G205700
- TRITD7Av1G173240

MapMan bin: Vesicle trafficking > post-Golgi trafficking > vesicle tethering > HOPS/CORVET tethering complexes > component VPS33
Identifier: 22.3.4.9.4
Parent bin: Vesicle trafficking > post-Golgi trafficking > vesicle tethering > HOPS/CORVET tethering complexes
